Citrate cycle (TCA cycle) - Amedibacterium intestinale JCM 30884
KEGG pathway aarg00020
Organism: Amedibacterium intestinale JCM 30884 (Prokaryotes > Bacteria > other Bacillota > Amedibacterium)
Derived from the reference map by orthology, which does not show that the pathway is active here.
Class: Metabolism > Carbohydrate metabolism

[Reactions]
- Fumarate <=> (S)-Malate. (S)-Malate <=> Fumarate + H2O (R01082, EC 4.2.1.2). Catalysed by fumarate hydratase, class II: fumC (Aargi30884_13110).
- Pyruvate <=> Acetyl-CoA. 2 Reduced ferredoxin + Acetyl-CoA + CO2 + 2 H+ <=> 2 Oxidized ferredoxin + Pyruvate + CoA (R01196, EC 1.2.7.1). Catalysed by pyruvate-ferredoxin/flavodoxin oxidoreductase: Aargi30884_10820.

[Modules complete in this genome]
- Pyruvate oxidation, pyruvate => acetyl-CoA (M00307)
